Protein homeostasis > ubiquitin-proteasome system > ubiquitin-fold protein conjugation > Cullin-based ubiquitylation complexes > CUL4-DDB1 E3 ubiquitin ligase complexes > substrate adaptor activities > COP1-SPA substrate adaptor subcomplex
Salvia bowleyana, MapMan bin assignment (PLAZA 5.0)

Identifier: 19.2.2.8.3.4.4
Parent bin: Protein homeostasis > ubiquitin-proteasome system > ubiquitin-fold protein conjugation > Cullin-based ubiquitylation complexes > CUL4-DDB1 E3 ubiquitin ligase complexes > substrate adaptor activities
Child terms with annotated genes: Protein homeostasis > ubiquitin-proteasome system > ubiquitin-fold protein conjugation > Cullin-based ubiquitylation complexes > CUL4-DDB1 E3 ubiquitin ligase complexes > substrate adaptor activities > COP1-SPA substrate adaptor subcomplex > regulator component SPA (2)

Protein homeostasis > ubiquitin-proteasome system > ubiquitin-fold protein conjugation > Cullin-based ubiquitylation complexes > CUL4-DDB1 E3 ubiquitin ligase complexes > substrate adaptor activities > COP1-SPA substrate adaptor subcomplex > regulator component SPA (2):
- SalBow7G3730
- SalBow8G3076
